L-tryptophan biosynthesis in Luteimonas deserti

Class: Amino-acid biosynthesis. Proteins placed by automatic annotation (unreviewed entries).

Sub-pathway: L-tryptophan from chorismate
Step 1 of 5: anthranilate synthase (EC 4.1.3.27). Genes: trpE (H0E82_05515, A0A7Z0QQA1)
  chorismate + L-glutamine = anthranilate + pyruvate + L-glutamate + H(+) [RHEA:21732]
Step 2 of 5: anthranilate phosphoribosyltransferase (EC 2.4.2.18). Genes: trpD (H0E82_05530, A0A7Z0QQZ5)
  N-(5-phospho-beta-D-ribosyl)anthranilate + diphosphate = 5-phospho-alpha-D-ribose 1-diphosphate + anthranilate [RHEA:11768]
Step 3 of 5: phosphoribosylanthranilate isomerase (EC 5.3.1.24). Genes: trpF (H0E82_13895, A0A7Z0QTU4)
  N-(5-phospho-beta-D-ribosyl)anthranilate = 1-(2-carboxyphenylamino)-1-deoxy-D-ribulose 5-phosphate [RHEA:21540]
Step 5 of 5: tryptophan synthase (EC 4.2.1.20). Genes: trpB (H0E82_13905, A0A7Z0QUU1), trpA (H0E82_13910, A0A7Z0TWX7)
  (1S,2R)-1-C-(indol-3-yl)glycerol 3-phosphate + L-serine = D-glyceraldehyde 3-phosphate + L-tryptophan + H2O [RHEA:10532]
